Organism: Sporisorium reilianum SRZ2. Proteins placed by automatic annotation (unreviewed entries).

Sub-pathway: N-acetyl-alpha-D-glucosamine 1-phosphate from alpha-D-glucosamine 6-phosphate (route I)
Step 1 of 2: glucosamine-phosphate N-acetyltransferase (EC 2.3.1.4). Genes: sr16586 (E7A025), sr13939 (E7A1C2)
  D-glucosamine 6-phosphate + acetyl-CoA = N-acetyl-D-glucosamine 6-phosphate + CoA + H(+) [RHEA:10292]
Step 2 of 2: phosphoacetylglucosamine mutase (EC 5.4.2.3). Genes: sr15866 (E6ZQ94)
  N-acetyl-alpha-D-glucosamine 1-phosphate = N-acetyl-D-glucosamine 6-phosphate [RHEA:23804]

Sub-pathway: alpha-D-glucosamine 6-phosphate from D-fructose 6-phosphate
Step 1 of 1: glutamine--fructose-6-phosphate transaminase (isomerizing) (EC 2.6.1.16). Genes: sr11097 (E7A287)
  D-fructose 6-phosphate + L-glutamine = D-glucosamine 6-phosphate + L-glutamate [RHEA:13237]

Not placed at a step:
Other members. Genes: sr11508 (E6ZJQ5)

Pathway: UDP-N-acetyl-alpha-D-glucosamine biosynthesis (nucleotide-sugar biosynthesis) in Sporisorium reilianum SRZ2.
